# ATP5PD
Organism: Homo sapiens
Evidence: text mining, prediction, high-throughput screens or automatic expansion of pathway diagrams; not curated as such by hand
Identifier: O75947
Protein name: ATP synthase peripheral stalk subunit d, mitochondrial

Text-mined or predicted regulation:
- Transcription factors without a cited paper, each regulates transcription of ATP5PD: CEBPA, CTCF, ESR1, ETS1, FOS, FOXP1, HNF4A, STAT1 [PAZAR, DoRothEA confidence D]; CEBPZ [ReMap, DoRothEA confidence D]